Organism: Nesterenkonia natronophila. Proteins placed by automatic annotation (unreviewed entries).

Sub-pathway: AMP from ADP
Step 1 of 1: adenylate kinase (EC 2.7.4.3). Genes: adk (D3250_06150, A0A3A4F0R0)
  AMP + ATP = 2 ADP [RHEA:12973]

Pathway: AMP biosynthesis via salvage pathway (purine metabolism) in Nesterenkonia natronophila.
